# O-Antigen nucleotide sugar biosynthesis - Bifidobacterium asteroides
KEGG pathway bast00541
Organism: Bifidobacterium asteroides (Prokaryotes > Bacteria > Actinomycetota > Bifidobacterium)
Genes are placed on KEGG's reference pathway by orthology. The organism may not use every step.
Class: Metabolism > Glycan biosynthesis and metabolism

Reactions:
dTDP-glucose => dTDP-4-oxo-6-deoxy-D-glucose. dTDP-glucose <=> dTDP-4-oxo-6-deoxy-D-glucose + H2O (R06513, EC 4.2.1.46). Catalysed by dTDP-glucose 4,6-dehydratase: BAST_0271.
D-Mannose 1-phosphate <=> GDP-mannose. GTP + D-Mannose 1-phosphate <=> Diphosphate + GDP-mannose (R00885, EC 2.7.7.13). Catalysed by mannose-1-phosphate guanylyltransferase: BAST_0359.
D-Glucose 1-phosphate <=> UDP-glucose. UTP + D-Glucose 1-phosphate <=> Diphosphate + UDP-glucose (R00289, EC 2.7.7.9). Catalysed by UTP--glucose-1-phosphate uridylyltransferase: BAST_0747.
N-Acetyl-alpha-D-glucosamine 1-phosphate => UDP-N-acetyl-alpha-D-glucosamine. UTP + N-Acetyl-alpha-D-glucosamine 1-phosphate <=> Diphosphate + UDP-N-acetyl-alpha-D-glucosamine (R00416, EC 2.7.7.23). Catalysed by bifunctional UDP-N-acetylglucosamine pyrophosphorylase / glucosamine-1-phosphate N-acetyltransferase: BAST_0692.
